Glutamine biosynthesis in Sphaerotilus sulfidivorans D-507

Genome GCF_008329925.1 (Betaproteobacteria); 6 of 6 orthologous groups present.

- GdhA, Glutamate dehydrogenase (COG0334; EC 1.4.1.2;EC 1.4.1.4): EWH46_RS11890 (WP_149504099.1, 424 aa)
- GlnA, Glutamine synthetase (COG0174; EC 6.3.1.2): EWH46_RS00755 (WP_149502184.1, 448 aa), EWH46_RS02115 (WP_037477526.1, 471 aa), EWH46_RS09505 (WP_149503692.1, 455 aa)
- GltB1, Glutamate synthase domain 1 (COG0067; EC 1.4.1.13): EWH46_RS13750 (WP_149504392.1, 1585 aa)
- GltB2, Glutamate synthase domain 2 (COG0069; EC 1.4.1.13): EWH46_RS00595 (WP_149502124.1, 577 aa), EWH46_RS13750 (WP_149504392.1, 1585 aa)
- GltB3, Glutamate synthase domain 3 (COG0070; EC 1.4.1.13): EWH46_RS13750 (WP_149504392.1, 1585 aa)
- GltD, NADPH-dependent glutamate synthase small chain (COG0493; EC 1.4.1.13): EWH46_RS13745 (WP_149504391.1, 488 aa)
